# RNA processing > organelle machinery > pre-mRNA splicing > mitochondrial RNA splicing > group-II intron splicing > splicing factor (MISF68)

Organism: Trochodendron aralioides
Source: MapMan bin assignment (PLAZA 5.0)

Genes assigned to this bin (1):
- TAR626G0678

Identifier: 16.11.4.2.1.11
Parent bin: RNA processing > organelle machinery > pre-mRNA splicing > mitochondrial RNA splicing > group-II intron splicing
